Purine nucleoside salvage in Dentipellis fragilis

Class: Purine metabolism. Proteins placed by automatic annotation (unreviewed entries).

Other members. Genes: EVG20_g3092 (A0A4Y9Z4S9)
